D-ribose degradation in Orlajensenia flava

Class: Carbohydrate metabolism. Proteins placed by automatic annotation (unreviewed entries).

Sub-pathway: D-ribose 5-phosphate from beta-D-ribopyranose
Step 2 of 2: ribokinase (EC 2.7.1.15). Genes: rbsK (E6C70_15960, A0A4S4FGJ3)
  D-ribose + ATP = D-ribose 5-phosphate + ADP + H(+) [RHEA:13697]
